EMBL GEMs Porphyrobacter colymbi JCM 18338: Murein Biosynthesis
Organism: Porphyrobacter colymbi JCM 18338
12 reactions and 6 genes.
The model file names no subsystems; reactions are grouped by the subsystem or pathway that their identifiers have in BiGG, VMH, KEGG or MetaCyc, so a group may be only a fragment of its pathway.

- H2O + Two linked disacharide pentapeptide and tripeptide murein units (uncrosslinked, middle of chain) => D-Alanine + Two linked disacharide tetrapeptide and tripeptide murein units (uncrosslinked, middle of chain) in the periplasm. Murein D,D-carboxypeptidase (murein5p3p) (periplasm) (EC 3.4.16.4), encoded by WP_086735243.1.
- H2O + Two linked disacharide tetrapeptide and tripeptide murein units (uncrosslinked, middle of chain) => D-Alanine + Two linked disacharide tripeptide murein units (uncrosslinked, middle of chain) in the periplasm. Murein L,D-carboxypeptidase (murein4p3p) (periplasm) (EC 3.4.17.13), no gene assigned.
- 2 Undecaprenyl-diphospho-N-acetylmuramoyl-(N-acetylglucosamine)-L-ala-D-glu-meso-2,6-diaminopimeloyl-D-ala-D-ala [cytosol] => 2 H+ [cytosol] + 2 Undecaprenyl diphosphate [cytosol] + Two linked disacharide pentapeptide murein units (uncrosslinked, middle of chain) [periplasm]. Murein polymerizing transglycosylase, encoded by WP_086734598.1 or WP_086735062.1 or WP_086738959.1.
- Two linked disacharide pentapeptide murein units (uncrosslinked, middle of chain) => D-Alanine + Two disacharide linked murein units, pentapeptide crosslinked tetrapeptide (A2pm->D-ala) (middle of chain) in the periplasm. Murein crosslinking transpeptidase 1A:(A2pm->D-ala) (periplasm), encoded by WP_086734598.1 or WP_086735410.1.
- H2O + Two disacharide linked murein units, pentapeptide crosslinked tetrapeptide (A2pm->D-ala) (middle of chain) => D-Alanine + Two disacharide linked murein units, tetrapeptide corsslinked tetrapeptide (A2pm->D-ala) (middle of chain) in the periplasm. Murein D,D-carboxypeptidase (murein5px4p) (periplasm) (EC 3.4.16.4), encoded by WP_086735243.1.
- Two linked disacharide pentapeptide murein units (uncrosslinked, middle of chain) => D-Alanyl-D-alanine + Two disacharide linked murein units, pentapeptide corsslinked tripeptide (A2pm->A2pm) (middle of chain) in the periplasm. Murein crosslinking transpeptidase 1B:(A2pm->A2pm) (periplasm), encoded by WP_086735410.1.
- H2O + Two linked disacharide pentapeptide murein units (uncrosslinked, middle of chain) => D-Alanine + Two linked disacharide pentapeptide and tetrapeptide murein units (uncrosslinked, middle of chain) in the periplasm. Murein D,D-carboxypeptidase (murein5p5p) (periplasm) (EC 3.4.16.4), encoded by WP_086735243.1.
- H2O + Two linked disacharide pentapeptide and tetrapeptide murein units (uncrosslinked, middle of chain) => D-Alanine + Two linked disacharide tetrapeptide murein units (uncrosslinked, middle of chain) in the periplasm. Murein D,D-carboxypeptidase (murein5p4p) (periplasm) (EC 3.4.16.4), encoded by WP_086735243.1.
- H2O + Two linked disacharide tetrapeptide murein units (uncrosslinked, middle of chain) => D-Alanine + Two linked disacharide tetrapeptide and tripeptide murein units (uncrosslinked, middle of chain) in the periplasm. Murein L,D-carboxypeptidase (murein4p4p) (periplasm) (EC 3.4.17.13), no gene assigned.
- Undecaprenyl-diphospho-N-acetylmuramoyl-(N-acetylglucosamine)-L-ala-D-glu-meso-2,6-diaminopimeloyl-D-ala-D-ala [cytosol] + Two linked disacharide pentapeptide murein units (uncrosslinked, middle of chain) [periplasm] => H+ [cytosol] + Undecaprenyl diphosphate [cytosol] + Three linked disacharide pentapeptide murein units (uncrosslinked, middle of chain) [periplasm]. Murein polymerizing transglycosylase 2 (three linked units), encoded by WP_086736809.1.
- Three linked disacharide pentapeptide murein units (uncrosslinked, middle of chain) => 2 D-Alanine + Three disacharide linked murein units (pentapeptide crosslinked tetrapeptide (A2pm->D-ala) tetrapeptide corsslinked tetrapeptide (A2pm->D-ala)) (middle of chain) in the periplasm. Murein crosslinking transpeptidase 1A:(A2pm->D-ala) (periplasm), encoded by WP_086734598.1 or WP_086735410.1.
- H2O + Three disacharide linked murein units (pentapeptide crosslinked tetrapeptide (A2pm->D-ala) tetrapeptide corsslinked tetrapeptide (A2pm->D-ala)) (middle of chain) => D-Alanine + Three disacharide linked murein units (tetrapeptide crosslinked tetrapeptide (A2pm->D-ala) & tetrapeptide corsslinked tetrapeptide (A2pm->D-ala)) (middle of chain) in the periplasm. Murein D,D-carboxypeptidase (murein5px4px4p) (periplasm) (EC 3.4.16.4), encoded by WP_086735243.1.